Insect hormone biosynthesis - Camelus bactrianus (Bactrian camel)
KEGG pathway cbai00981
Organism: Camelus bactrianus (Bactrian camel) (Eukaryotes > Animals > Mammals > Artiodactyla)
The steps and any description are KEGG's general ones. This genome's genes are matched to them by orthology.
Class: Metabolism > Metabolism of terpenoids and polyketides

Reactions
* 2-trans,6-trans-Farnesal => Farnesoic acid. 2-trans,6-trans-Farnesal + NAD+ + H2O <=> Farnesoic acid + NADH + H+ (R08146, EC 1.2.1.3). Catalysed by aldehyde dehydrogenase (NAD+): ALDH2 (105080599), ALDH3A2 (105083956).
